MapMan bin: RNA biosynthesis > transcriptional regulation > Homeobox  transcription factor superfamily > transcription factor (PINTOX)
Species: Citrus clementina
Database: MapMan bin assignment (PLAZA 5.0)
Identifier: 15.5.3.10
Parent bin: RNA biosynthesis > transcriptional regulation > Homeobox  transcription factor superfamily

Genes assigned to this bin (1):
- LOC18054793 (protein OVEREXPRESSOR OF CATIONIC PEROXIDASE 3)
